L-histidine biosynthesis in Enterococcus dispar ATCC 51266

Class: Amino-acid biosynthesis. Proteins placed by automatic annotation (unreviewed entries).

Sub-pathway: L-histidine from 5-phospho-alpha-D-ribose 1-diphosphate
Step 1 of 9: ATP phosphoribosyltransferase (EC 2.4.2.17). Genes: hisG (OMK_02299, S1NB79)
  1-(5-phospho-beta-D-ribosyl)-ATP + diphosphate = 5-phospho-alpha-D-ribose 1-diphosphate + ATP [RHEA:18473]
Step 3 of 9: phosphoribosyl-AMP cyclohydrolase (EC 3.5.4.19); phosphoribosyl-ATP diphosphatase (EC 3.6.1.31). Genes: hisI (OMK_02306, S1NB28)
  1-(5-phospho-beta-D-ribosyl)-5'-AMP + H2O = 1-(5-phospho-beta-D-ribosyl)-5-[(5-phospho-beta-D-ribosylamino)methylideneamino]imidazole-4-carboxamide [RHEA:20049]
  1-(5-phospho-beta-D-ribosyl)-ATP + H2O = 1-(5-phospho-beta-D-ribosyl)-5'-AMP + diphosphate + H(+) [RHEA:22828]
Step 4 of 9: 1-(5-phosphoribosyl)-5-[(5-phosphoribosylamino)methylideneamino]imidazole-4-carboxamide isomerase (EC 5.3.1.16). Genes: hisA (OMK_02304, S1NB73)
  1-(5-phospho-beta-D-ribosyl)-5-[(5-phospho-beta-D-ribosylamino)methylideneamino]imidazole-4-carboxamide = 5-[(5-phospho-1-deoxy-D-ribulos-1-ylimino)methylamino]-1-(5-phospho-beta-D-ribosyl)imidazole-4-carboxamide [RHEA:15469]
Step 5 of 9: imidazole glycerol-phosphate synthase (EC 4.3.2.10). Genes: hisF (OMK_02305, S1P1L5)
  5-[(5-phospho-1-deoxy-D-ribulos-1-ylimino)methylamino]-1-(5-phospho-beta-D-ribosyl)imidazole-4-carboxamide + L-glutamine = D-erythro-1-(imidazol-4-yl)glycerol 3-phosphate + 5-amino-1-(5-phospho-beta-D-ribosyl)imidazole-4-carboxamide + L-glutamate + H(+) [RHEA:24793]
Step 5 of 9: imidazole glycerol-phosphate synthase (EC 4.3.2.10); glutaminase (EC 3.5.1.2). Genes: hisH (OMK_02303, S1NKQ1)
  5-[(5-phospho-1-deoxy-D-ribulos-1-ylimino)methylamino]-1-(5-phospho-beta-D-ribosyl)imidazole-4-carboxamide + L-glutamine = D-erythro-1-(imidazol-4-yl)glycerol 3-phosphate + 5-amino-1-(5-phospho-beta-D-ribosyl)imidazole-4-carboxamide + L-glutamate + H(+) [RHEA:24793]
  L-glutamine + H2O = L-glutamate + NH4(+) [RHEA:15889]
Step 6 of 9: imidazoleglycerol-phosphate dehydratase (EC 4.2.1.19). Genes: hisB (OMK_02302, S0KJE6)
  D-erythro-1-(imidazol-4-yl)glycerol 3-phosphate = 3-(imidazol-4-yl)-2-oxopropyl phosphate + H2O [RHEA:11040]
Step 7 of 9: histidinol-phosphate transaminase (EC 2.6.1.9). Genes: hisC (OMK_02301, S1NB35)
  L-histidinol phosphate + 2-oxoglutarate = 3-(imidazol-4-yl)-2-oxopropyl phosphate + L-glutamate [RHEA:23744]
Step 8 of 9: histidinol-phosphatase (EC 3.1.3.15). Genes: OMK_02307 (S0KJF4)
  L-histidinol phosphate + H2O = L-histidinol + phosphate [RHEA:14465]
Step 9 of 9: histidinol dehydrogenase (EC 1.1.1.23). Genes: hisD (OMK_02300, S1P1M0)
  L-histidinol + 2 NAD(+) + H2O = L-histidine + 2 NADH + 3 H(+) [RHEA:20641]
